Organism: Scheffersomyces stipitis CBS 6054. Proteins placed by automatic annotation (unreviewed entries).

Member: tetrahydrofolate synthase (EC 6.3.2.17). Genes: PICST_71737 (A3LUA8)
  (6S)-5,6,7,8-tetrahydrofolyl-(gamma-L-Glu)(n) + L-glutamate + ATP = (6S)-5,6,7,8-tetrahydrofolyl-(gamma-L-Glu)(n+1) + ADP + phosphate + H(+) [RHEA:10580]
Member: dihydrofolate synthase (EC 6.3.2.12). Genes: FOL3 (PICST_47181, A3LWH9)
  7,8-dihydropteroate + L-glutamate + ATP = 7,8-dihydrofolate + ADP + phosphate + H(+) [RHEA:23584]

Pathway: tetrahydrofolylpolyglutamate biosynthesis (cofactor biosynthesis) in Scheffersomyces stipitis CBS 6054.
